Pathway: Fatty acid biosynthesis - Raineyella fluvialis
KEGG pathway rain00061
Organism: Raineyella fluvialis (Prokaryotes > Bacteria > Actinomycetota > Raineyella)
Projected from a reference pathway through KEGG orthologs, so not all of it need apply to this organism.
Class: Metabolism > Lipid metabolism

## Reactions
Acetyl-[acyl-carrier protein] + Malonyl-[acyl-carrier protein] => Acetoacetyl-[acp]. Acetyl-[acyl-carrier protein] + Malonyl-[acyl-carrier protein] <=> Acetoacetyl-[acp] + CO2 + Acyl-carrier protein (R04355, EC 2.3.1.179). Catalysed by 3-oxoacyl-[acyl-carrier-protein] synthase II: Rai3103_12750.
Acetoacetyl-[acp] <=> (3R)-3-Hydroxybutanoyl-[acyl-carrier protein]. (3R)-3-Hydroxybutanoyl-[acyl-carrier protein] + NADP+ <=> Acetoacetyl-[acp] + NADPH + H+ (R04533, EC 1.1.1.100). Catalysed by 3-oxoacyl-[acyl-carrier protein] reductase: Rai3103_07815, Rai3103_01370, fabG (Rai3103_16525).
Butyryl-[acp] + Malonyl-[acyl-carrier protein] => 3-Oxohexanoyl-[acp]. Butyryl-[acp] + Malonyl-[acyl-carrier protein] <=> 3-Oxohexanoyl-[acp] + CO2 + Acyl-carrier protein (R04952, EC 2.3.1.179). Catalysed by 3-oxoacyl-[acyl-carrier-protein] synthase II: Rai3103_12750.
3-Oxohexanoyl-[acp] <=> (3R)-3-Hydroxyhexanoyl-[acyl-carrier protein]. (3R)-3-Hydroxyhexanoyl-[acyl-carrier protein] + NADP+ <=> 3-Oxohexanoyl-[acp] + NADPH + H+ (R04953, EC 1.1.1.100). Catalysed by 3-oxoacyl-[acyl-carrier protein] reductase: Rai3103_07815, Rai3103_01370, fabG.
Hexanoyl-[acp] + Malonyl-[acyl-carrier protein] => 3-Oxooctanoyl-[acp]. Hexanoyl-[acp] + Malonyl-[acyl-carrier protein] <=> 3-Oxooctanoyl-[acp] + CO2 + Acyl-carrier protein (R04957, EC 2.3.1.179). Catalysed by 3-oxoacyl-[acyl-carrier-protein] synthase II: Rai3103_12750.
3-Oxooctanoyl-[acp] <=> (3R)-3-Hydroxyoctanoyl-[acyl-carrier protein]. (3R)-3-Hydroxyoctanoyl-[acyl-carrier protein] + NADP+ <=> 3-Oxooctanoyl-[acp] + NADPH + H+ (R04536, EC 1.1.1.100). Catalysed by 3-oxoacyl-[acyl-carrier protein] reductase: Rai3103_07815, Rai3103_01370, fabG.
Octanoyl-[acp] + Malonyl-[acyl-carrier protein] => 3-Oxodecanoyl-[acp]. Octanoyl-[acp] + Malonyl-[acyl-carrier protein] <=> 3-Oxodecanoyl-[acp] + CO2 + Acyl-carrier protein (R04960, EC 2.3.1.179). Catalysed by 3-oxoacyl-[acyl-carrier-protein] synthase II: Rai3103_12750.
3-Oxodecanoyl-[acp] <=> (3R)-3-Hydroxydecanoyl-[acyl-carrier protein]. (3R)-3-Hydroxydecanoyl-[acyl-carrier protein] + NADP+ <=> 3-Oxodecanoyl-[acp] + NADPH (R04534, EC 1.1.1.100). Catalysed by 3-oxoacyl-[acyl-carrier protein] reductase: Rai3103_07815, Rai3103_01370, fabG.
Decanoyl-[acp] + Malonyl-[acyl-carrier protein] => 3-Oxododecanoyl-[acp]. Decanoyl-[acp] + Malonyl-[acyl-carrier protein] <=> 3-Oxododecanoyl-[acp] + CO2 + Acyl-carrier protein (R04963, EC 2.3.1.179). Catalysed by 3-oxoacyl-[acyl-carrier-protein] synthase II: Rai3103_12750.
3-Oxododecanoyl-[acp] <=> (3R)-3-Hydroxydodecanoyl-[acyl-carrier protein]. (3R)-3-Hydroxydodecanoyl-[acyl-carrier protein] + NADP+ <=> 3-Oxododecanoyl-[acp] + NADPH + H+ (R04964, EC 1.1.1.100). Catalysed by 3-oxoacyl-[acyl-carrier protein] reductase: Rai3103_07815, Rai3103_01370, fabG.
Dodecanoyl-[acyl-carrier protein] + Malonyl-[acyl-carrier protein] => 3-Oxotetradecanoyl-[acp]. Dodecanoyl-[acyl-carrier protein] + Malonyl-[acyl-carrier protein] <=> 3-Oxotetradecanoyl-[acp] + CO2 + Acyl-carrier protein (R04726, EC 2.3.1.179). Catalysed by 3-oxoacyl-[acyl-carrier-protein] synthase II: Rai3103_12750.
3-Oxotetradecanoyl-[acp] <=> (3R)-3-Hydroxytetradecanoyl-[acyl-carrier protein]. (3R)-3-Hydroxytetradecanoyl-[acyl-carrier protein] + NADP+ <=> 3-Oxotetradecanoyl-[acp] + NADPH + H+ (R04566, EC 1.1.1.100). Catalysed by 3-oxoacyl-[acyl-carrier protein] reductase: Rai3103_07815, Rai3103_01370, fabG.
Tetradecanoyl-[acp] + Malonyl-[acyl-carrier protein] => 3-Oxohexadecanoyl-[acp]. Tetradecanoyl-[acp] + Malonyl-[acyl-carrier protein] <=> 3-Oxohexadecanoyl-[acp] + CO2 + Acyl-carrier protein (R04968, EC 2.3.1.179). Catalysed by 3-oxoacyl-[acyl-carrier-protein] synthase II: Rai3103_12750.
3-Oxohexadecanoyl-[acp] <=> (3R)-3-Hydroxypalmitoyl-[acyl-carrier protein]. (3R)-3-Hydroxypalmitoyl-[acyl-carrier protein] + NADP+ <=> 3-Oxohexadecanoyl-[acp] + NADPH + H+ (R04543, EC 1.1.1.100). Catalysed by 3-oxoacyl-[acyl-carrier protein] reductase: Rai3103_07815, Rai3103_01370, fabG.
Acetyl-CoA <=> Malonyl-CoA. ATP + Acetyl-CoA + HCO3- <=> ADP + Orthophosphate + Malonyl-CoA (R00742, EC 6.4.1.2). Catalysed by acetyl-CoA/propionyl-CoA/long-chain acyl-CoA carboxylase, biotin carboxylase, biotin carboxyl carrier protein: Rai3103_01075.
Acetyl-CoA + Malonyl-[acyl-carrier protein] => Acetoacetyl-[acp]. Acetyl-CoA + Malonyl-[acyl-carrier protein] <=> Acetoacetyl-[acp] + CoA + CO2 (R10707, EC 2.3.1.180). Catalysed by 3-oxoacyl-[acyl-carrier-protein] synthase III: fabH (Rai3103_12760).
Hexadecanoic acid => Palmitoyl-CoA. ATP + Hexadecanoic acid + CoA <=> AMP + Palmitoyl-CoA + Diphosphate (R01280, EC 6.2.1.3). Catalysed by long-chain-fatty-acid---CoA ligase: Rai3103_05540, Rai3103_03900, Rai3103_00265.
Acyl-[acyl-carrier protein] + Malonyl-[acyl-carrier protein] => 3-Oxoacyl-[acyl-carrier protein]. Acyl-[acyl-carrier protein] + Malonyl-[acyl-carrier protein] <=> 3-Oxoacyl-[acyl-carrier protein] + CO2 + Acyl-carrier protein (R02768, EC 2.3.1.179). Catalysed by 3-oxoacyl-[acyl-carrier-protein] synthase II: Rai3103_12750.
3-Oxoacyl-[acyl-carrier protein] <=> (3R)-3-Hydroxyacyl-[acyl-carrier protein]. (3R)-3-Hydroxyacyl-[acyl-carrier protein] + NADP+ <=> 3-Oxoacyl-[acyl-carrier protein] + NADPH + H+ (R02767, EC 1.1.1.100). Catalysed by 3-oxoacyl-[acyl-carrier protein] reductase: Rai3103_07815, Rai3103_01370, fabG.
Hexadecanoyl-[acp] + Malonyl-[acyl-carrier protein] => 3-Oxostearoyl-[acp]. Hexadecanoyl-[acp] + Malonyl-[acyl-carrier protein] <=> 3-Oxostearoyl-[acp] + Acyl-carrier protein + CO2 (R07762, EC 2.3.1.179). Catalysed by 3-oxoacyl-[acyl-carrier-protein] synthase II: Rai3103_12750.
3-Oxostearoyl-[acp] <=> (3R)-3-Hydroxyoctadecanoyl-[acyl-carrier protein]. 3-Oxostearoyl-[acp] + NADPH + H+ <=> (3R)-3-Hydroxyoctadecanoyl-[acyl-carrier protein] + NADP+ (R07763, EC 1.1.1.100). Catalysed by 3-oxoacyl-[acyl-carrier protein] reductase: Rai3103_07815, Rai3103_01370, fabG.
Long-chain fatty acid => Long-chain acyl-CoA. ATP + Long-chain fatty acid + CoA <=> AMP + Diphosphate + Long-chain acyl-CoA (R00390, EC 6.2.1.3). Catalysed by long-chain-fatty-acid---CoA ligase: Rai3103_05540, Rai3103_03900, Rai3103_00265.

## Other genes on the map
Rai3103_12755: acyl carrier protein [K02078]

## Modules complete in this genome
beta-Oxidation, acyl-CoA synthesis (M00086)
